IGHM: predicted functional interactions
Reactome functional interaction network. Organism: Homo sapiens.

IGHM has a predicted functional interaction (classifier score) with IGHA1 (0.98), IGHG1 (0.98), IGHG2 (0.98), IGHG3 (0.96), IGHV1-18 (0.99), IGHV1-24 (0.98), IGHV1-3 (0.90), IGHV1-58 (0.90), IGHV1-69D (0.96), IGHV2-26 (0.92), IGHV3-15 (0.99), IGHV3-20 (0.94), IGHV3-21 (0.99), IGHV3-43 (0.96), IGHV3-49 (0.96), IGHV3-64 (0.92), IGHV3-66 (0.98), IGHV3-72 (0.96), IGHV3-73 (0.94), IGHV3-74 (0.99), IGHV4-28 (0.98), IGHV4-31 (0.98), IGHV4-4 (0.92), IGHV4-61 (0.96), IGHV5-51 (0.99), IGHV6-1 (0.97), IGKV1-13 (0.92), IGKV1-27 (0.96), IGKV1-6 (0.98), IGKV1-8 (0.98), IGKV1-9 (0.98), IGKV1D-39 (0.94), IGKV1D-8 (0.93), IGKV2-24 (0.97), IGKV2-28 (0.93), IGKV2D-29 (0.92), IGKV3D-11 (0.97), IGKV3D-15 (0.94), IGKV6-21 (0.93), IGLV1-36 (0.95), IGLV2-18 (0.94), IGLV3-10 (0.92), IGLV3-16 (0.90), IGLV3-9 (0.93), IGLV4-69 (0.98), IGLV5-45 (0.94), IGLV7-46 (0.96), IGLV8-61 (0.89), JCHAIN (0.89), LAX1 (0.89), LY9 (0.89), SLAMF6 (0.92), TNFRSF13B (0.91), TNFRSF17 (0.92).